Thiamine biosynthesis in Frankia alni ACN14a

Genome GCF_000058485.1 (Actinomycetota); 7 of 11 orthologous groups present.

- ThiC, 4-amino-2-methyl-5-hydroxymethylpyrimidine (HMP) synthase ThiC (COG0422; EC 4.1.99.17): FRAAL_RS03450 (WP_157892285.1, 580 aa)
- ThiD, Hydroxymethylpyrimidine/phosphomethylpyrimidine kinase (COG0351; EC 2.7.1.49;EC 2.7.4.7): FRAAL_RS25335 (WP_085949728.1, 277 aa)
- ThiS, Sulfur carrier protein ThiS (COG2104): FRAAL_RS22130 (WP_041939629.1, 87 aa)
- ThiE, Thiamine monophosphate synthase (COG0352; EC 2.5.1.3): FRAAL_RS22125 (WP_231861197.1, 239 aa)
- ThiG, Thiazole synthase ThiGH, ThiG subunit (COG2022; EC 2.8.1.10): FRAAL_RS22150 (WP_083867037.1, 309 aa)
- ThiH, 2-iminoacetate synthase ThiH (COG1060; EC 4.1.99.19): FRAAL_RS04340 (WP_041938835.1, 382 aa), FRAAL_RS04415 (WP_050997010.1, 401 aa), FRAAL_RS05525 (WP_011602464.1, 918 aa), FRAAL_RS22145 (WP_011606188.1, 398 aa)
- ThiL, Thiamine monophosphate kinase (COG0611; EC 2.7.4.16): FRAAL_RS26050 (WP_011607035.1, 330 aa)
Not found in this genome: ThiI (COG0301), ThiM (COG2145), ThiN (COG1564), ThiR (COG1992)
